Malonyl-CoA biosynthesis in Roseospira visakhapatnamensis

Class: Lipid metabolism. Proteins placed by automatic annotation (unreviewed entries).

Sub-pathway: malonyl-CoA from acetyl-CoA
Step 1 of 1: biotin carboxylase (EC 6.3.4.14). Genes: GGD89_000582 (A0A7W6RAJ2)
  N(6)-biotinyl-L-lysyl-[protein] + hydrogencarbonate + ATP = N(6)-carboxybiotinyl-L-lysyl-[protein] + ADP + phosphate + H(+) [RHEA:13501]
Step 1 of 1: acetyl-CoA carboxytransferase (EC 2.1.3.15). Genes: accA (GGD89_001191, A0A7W6RBR4), accD (GGD89_001996, A0A7W6RD63)
  N(6)-carboxybiotinyl-L-lysyl-[protein] + acetyl-CoA = N(6)-biotinyl-L-lysyl-[protein] + malonyl-CoA [RHEA:54728]
